# Nicotinate and nicotinamide metabolism - Polaribacter batillariae
KEGG pathway pbat00760
Organism: Polaribacter batillariae (Prokaryotes > Bacteria > Bacteroidota > Polaribacter)
Projected from a reference pathway through KEGG orthologs, so not all of it need apply to this organism.
Class: Metabolism > Metabolism of cofactors and vitamins

## NAD biosynthesis, aspartate => quinolinate => NAD (module M00115, partly present)
1) L-Aspartate => Iminoaspartate. Reaction R00481 or R07410 or R07407. No gene is listed for this step.
2) Iminoaspartate => Quinolinate. Reaction R04292. No gene is listed for this step.
3) Quinolinate => Nicotinate D-ribonucleotide. Nicotinate D-ribonucleotide + Diphosphate + CO2 <=> Quinolinate + 5-Phospho-alpha-D-ribose 1-diphosphate (R03348, EC 2.4.2.19). Catalysed by nicotinate-nucleotide pyrophosphorylase (carboxylating): nadC (JL193_00195).
4) Nicotinate D-ribonucleotide <=> Deamino-NAD+. ATP + Nicotinate D-ribonucleotide <=> Diphosphate + Deamino-NAD+ (R03005, EC 2.7.7.18). Catalysed by nicotinate-nucleotide adenylyltransferase: JL193_10825.
5) Deamino-NAD+ => NAD+. ATP + Deamino-NAD+ + Ammonia <=> AMP + Diphosphate + NAD+ (R00189, EC 6.3.1.5). Catalysed by NAD+ synthase: nadE (JL193_05480).

## Further reactions
Succinate semialdehyde => Succinate. Succinate semialdehyde + NAD+ + H2O <=> Succinate + NADH + H+ (R00713, EC 1.2.1.16). Catalysed by succinate-semialdehyde dehydrogenase / glutarate-semialdehyde dehydrogenase: JL193_00885.
Succinate semialdehyde => Succinate. Succinate semialdehyde + NADP+ + H2O <=> Succinate + NADPH + H+ (R00714, EC 1.2.1.16, 1.2.1.79). Catalysed by succinate-semialdehyde dehydrogenase / glutarate-semialdehyde dehydrogenase: JL193_00885.
Nicotinate D-ribonucleoside <=> Nicotinate. Nicotinate D-ribonucleoside + Orthophosphate <=> Nicotinate + alpha-D-Ribose 1-phosphate + H+ (R02295, EC 2.4.2.1). Catalysed by purine-nucleoside phosphorylase: JL193_06055.
Nicotinamide D-ribonucleotide <=> NAD+. ATP + Nicotinamide D-ribonucleotide <=> Diphosphate + NAD+ (R00137, EC 2.7.7.18). Catalysed by nicotinate-nucleotide adenylyltransferase: JL193_10825.
NAD+ => NADP+. ATP + NAD+ <=> ADP + NADP+ (R00104, EC 2.7.1.23). Catalysed by NAD+ kinase: JL193_13235.
NAD+ => Nicotinamide. NAD+ + Histone N6-acetyl-L-lysine + H2O <=> Nicotinamide + Histone-L-lysine + O-Acetyl-ADP-ribose + H+ (R10633, EC 2.3.1.286). Catalysed by NAD-dependent protein deacetylase/lipoamidase: JL193_16320.
NAD+ => Nicotinamide. NAD+ + Protein N6-acetyl-L-lysine + H2O <=> Nicotinamide + Protein lysine + O-Acetyl-ADP-ribose + H+ (R10634, EC 2.3.1.286). Catalysed by NAD-dependent protein deacetylase/lipoamidase: JL193_16320.
Nicotinamide D-ribonucleotide <=> Nicotinamide. Nicotinamide D-ribonucleotide + Diphosphate <=> Nicotinamide + 5-Phospho-alpha-D-ribose 1-diphosphate (R01271, EC 2.4.2.12). Catalysed by nicotinamide phosphoribosyltransferase: JL193_14050.
Nicotinamide-beta-riboside <=> Nicotinamide. Nicotinamide-beta-riboside + Orthophosphate <=> Nicotinamide + alpha-D-Ribose 1-phosphate (R02294, EC 2.4.2.1). Catalysed by purine-nucleoside phosphorylase: JL193_06055.

## Modules complete in this genome
NAD biosynthesis, tryptophan => quinolinate => NAD (M00912)
